Organism: Malus domestica
Source: MapMan bin assignment (PLAZA 5.0)

Acid decarboxylase (10):
MD03G1288200, MD04G1118200, MD16G1167000, MD12G1133600, MD00G1128000, MD01G1125200, MD07G1194900, MD03G1096800, MD11G1309900, MD11G1143300

/ synthetase (2):
MD03G1131500, MD11G1154500

MapMan bin: Carbohydrate metabolism > nucleotide sugar biosynthesis > UDP-D-xylose biosynthesis
Identifier: 3.13.5
Parent bin: Carbohydrate metabolism > nucleotide sugar biosynthesis
Child terms with annotated genes: Carbohydrate metabolism > nucleotide sugar biosynthesis > UDP-D-xylose biosynthesis > UDP-D-glucuronic acid decarboxylase (10); Carbohydrate metabolism > nucleotide sugar biosynthesis > UDP-D-xylose biosynthesis > UDP-D-apiose / UPD-D-xylose synthetase (2)
